Pathway: Aminoacyl-tRNA biosynthesis - Devosia rhizoryzae
KEGG pathway drh00970
Organism: Devosia rhizoryzae (Prokaryotes > Bacteria > Alphaproteobacteria > Devosia)
Derived from the reference map by orthology, which does not show that the pathway is active here.
Class: Genetic Information Processing > Translation

## Reactions
L-Tyrosine => L-Tyrosyl-tRNA(Tyr). ATP + L-Tyrosine + tRNA(Tyr) <=> AMP + Diphosphate + L-Tyrosyl-tRNA(Tyr) (R02918, EC 6.1.1.1). Catalysed by tyrosyl-tRNA synthetase: JI748_07320.
L-Alanine => L-Alanyl-tRNA. ATP + L-Alanine + tRNA(Ala) <=> AMP + Diphosphate + L-Alanyl-tRNA (R03038, EC 6.1.1.7). Catalysed by alanyl-tRNA synthetase: alaS (JI748_04615).
L-Arginine => L-Arginyl-tRNA(Arg). ATP + L-Arginine + tRNA(Arg) <=> AMP + Diphosphate + L-Arginyl-tRNA(Arg) (R03646, EC 6.1.1.19). Catalysed by arginyl-tRNA synthetase: JI748_07490.
L-Asparaginyl-tRNA(Asn) => L-Aspartyl-tRNA(Asn). L-Asparaginyl-tRNA(Asn) + L-Glutamate + Orthophosphate + ADP <=> L-Aspartyl-tRNA(Asn) + L-Glutamine + ATP + H2O (R04212, EC 6.3.5.6). Catalysed by aspartyl-tRNA(Asn)/glutamyl-tRNA(Gln) amidotransferase subunit A: gatA (JI748_06495), JI748_08580; aspartyl-tRNA(Asn)/glutamyl-tRNA(Gln) amidotransferase subunit B: gatB (JI748_06470); aspartyl-tRNA(Asn)/glutamyl-tRNA(Gln) amidotransferase subunit C: gatC (JI748_06510).
L-Cysteine => L-Cysteinyl-tRNA(Cys). ATP + L-Cysteine + tRNA(Cys) <=> AMP + Diphosphate + L-Cysteinyl-tRNA(Cys) (R03650, EC 6.1.1.16). Catalysed by cysteinyl-tRNA synthetase: JI748_08740; cysteinyl-tRNA synthetase, unknown class: JI748_05215.
Glutaminyl-tRNA => L-Glutamyl-tRNA(Gln). Glutaminyl-tRNA + L-Glutamate + Orthophosphate + ADP <=> L-Glutamyl-tRNA(Gln) + L-Glutamine + ATP + H2O (R03905, EC 6.3.5.7). Catalysed by aspartyl-tRNA(Asn)/glutamyl-tRNA(Gln) amidotransferase subunit A: gatA, JI748_08580; aspartyl-tRNA(Asn)/glutamyl-tRNA(Gln) amidotransferase subunit B: gatB; aspartyl-tRNA(Asn)/glutamyl-tRNA(Gln) amidotransferase subunit C: gatC.
Glycine => Glycyl-tRNA(Gly). ATP + Glycine + tRNA(Gly) <=> AMP + Diphosphate + Glycyl-tRNA(Gly) (R03654, EC 6.1.1.14). Catalysed by glycyl-tRNA synthetase alpha chain: JI748_09975; glycyl-tRNA synthetase beta chain: JI748_09960.
L-Histidine => L-Histidyl-tRNA(His). ATP + L-Histidine + tRNA(His) <=> AMP + Diphosphate + L-Histidyl-tRNA(His) (R03655, EC 6.1.1.21). Catalysed by histidyl-tRNA synthetase: JI748_10640.
L-Isoleucine => L-Isoleucyl-tRNA(Ile). ATP + L-Isoleucine + tRNA(Ile) <=> AMP + Diphosphate + L-Isoleucyl-tRNA(Ile) (R03656, EC 6.1.1.5). Catalysed by isoleucyl-tRNA synthetase: JI748_10555.
L-Leucine => L-Leucyl-tRNA. ATP + L-Leucine + tRNA(Leu) <=> AMP + Diphosphate + L-Leucyl-tRNA (R03657, EC 6.1.1.4). Catalysed by leucyl-tRNA synthetase: JI748_15500.
L-Lysine => L-Lysyl-tRNA. ATP + L-Lysine + tRNA(Lys) <=> AMP + Diphosphate + L-Lysyl-tRNA (R03658, EC 6.1.1.6). Catalysed by lysyl-tRNA synthetase, class I: JI748_12615.
L-Methionine => L-Methionyl-tRNA. ATP + L-Methionine + tRNA(Met) <=> AMP + Diphosphate + L-Methionyl-tRNA (R03659, EC 6.1.1.10). Catalysed by methionyl-tRNA synthetase: JI748_06270.
L-Methionyl-tRNA + 10-Formyltetrahydrofolate <=> Tetrahydrofolate + N-Formylmethionyl-tRNA (R03940, EC 2.1.2.9). Catalysed by methionyl-tRNA formyltransferase: JI748_12345.
L-Phenylalanine => L-Phenylalanyl-tRNA(Phe). ATP + L-Phenylalanine + tRNA(Phe) <=> AMP + Diphosphate + L-Phenylalanyl-tRNA(Phe) (R03660, EC 6.1.1.20). Catalysed by phenylalanyl-tRNA synthetase alpha chain: pheS (JI748_14580); phenylalanyl-tRNA synthetase beta chain: JI748_14565.
L-Proline => L-Prolyl-tRNA(Pro). ATP + L-Proline + tRNA(Pro) <=> AMP + Diphosphate + L-Prolyl-tRNA(Pro) (R03661, EC 6.1.1.15). Catalysed by prolyl-tRNA synthetase: JI748_06830.
L-Serine => L-Seryl-tRNA(Ser). ATP + L-Serine + tRNA(Ser) <=> AMP + Diphosphate + L-Seryl-tRNA(Ser) (R03662, EC 6.1.1.11). Catalysed by seryl-tRNA synthetase: serS (JI748_07455).
L-Threonine => L-Threonyl-tRNA(Thr). ATP + L-Threonine + tRNA(Thr) <=> AMP + Diphosphate + L-Threonyl-tRNA(Thr) (R03663, EC 6.1.1.3). Catalysed by threonyl-tRNA synthetase: thrS (JI748_05020).
L-Tryptophan => L-Tryptophanyl-tRNA(Trp). ATP + L-Tryptophan + tRNA(Trp) <=> AMP + Diphosphate + L-Tryptophanyl-tRNA(Trp) (R03664, EC 6.1.1.2). Catalysed by tryptophanyl-tRNA synthetase: trpS (JI748_14760).
L-Valine => L-Valyl-tRNA(Val). ATP + L-Valine + tRNA(Val) <=> AMP + Diphosphate + L-Valyl-tRNA(Val) (R03665, EC 6.1.1.9). Catalysed by valyl-tRNA synthetase: JI748_07525.
L-Aspartate => L-Aspartyl-tRNA(Asp). tRNA(Asp) + L-Aspartate + ATP <=> L-Aspartyl-tRNA(Asp) + Diphosphate + AMP (R05577, EC 6.1.1.12). Catalysed by aspartyl-tRNA synthetase: aspS (JI748_06410).
L-Glutamate => L-Glutamyl-tRNA(Glu). tRNA(Glu) + L-Glutamate + ATP <=> L-Glutamyl-tRNA(Glu) + Diphosphate + AMP (R05578, EC 6.1.1.17). Catalysed by glutamyl-tRNA synthetase: JI748_05840, JI748_08755.
L-Serine => L-Seryl-tRNA(Sec). ATP + L-Serine + tRNA(Sec) <=> AMP + Diphosphate + L-Seryl-tRNA(Sec) (R08218, EC 6.1.1.11). Catalysed by seryl-tRNA synthetase: serS.

## Other genes on the map
JI748_14455: tRNA-Ala [K14218]
JI748_15995: tRNA-Ala [K14218]
JI748_17310: tRNA-Ala [K14218]
JI748_01515: tRNA-Arg [K14219]
JI748_07345: tRNA-Arg [K14219]
JI748_07700: tRNA-Arg [K14219]
JI748_11895: tRNA-Arg [K14219]
JI748_07570: tRNA-Asn [K14220]
JI748_07185: tRNA-Asp [K14221]
JI748_07555: tRNA-Cys [K14222]
JI748_08560: tRNA-Gln [K14223]
JI748_09745: tRNA-Gln [K14223]
JI748_07740: tRNA-Glu [K14224]
JI748_07745: tRNA-Glu [K14224]
JI748_05325: tRNA-Gly [K14225]
JI748_12650: tRNA-Gly [K14225]
JI748_14050: tRNA-Gly [K14225]
JI748_10660: tRNA-His [K14226]
JI748_17305: tRNA-Ile [K14227]
JI748_04875: tRNA-Leu [K14228]
JI748_05675: tRNA-Leu [K14228]
JI748_05965: tRNA-Leu [K14228]
JI748_07230: tRNA-Leu [K14228]
JI748_14700: tRNA-Leu [K14228]
JI748_04280: tRNA-Lys [K14229]
JI748_06750: tRNA-Lys [K14229]
JI748_00055: tRNA-Met [K14230]
JI748_01155: tRNA-Met [K14230]
JI748_03585: tRNA-Ile [K14230]
JI748_11900: tRNA-Phe [K14231]
JI748_07640: tRNA-Pro [K14232]
JI748_07965: tRNA-Pro [K14232]
JI748_09750: tRNA-Pro [K14232]
JI748_06685: tRNA-Ser [K14233]
JI748_08270: tRNA-Ser [K14233]
JI748_13630: tRNA-Ser [K14233]
JI748_16265: tRNA-Ser [K14233]
JI748_05255: tRNA-Thr [K14234]
JI748_11945: tRNA-Thr [K14234]
JI748_15785: tRNA-Thr [K14234]
JI748_05335: tRNA-Trp [K14235]
JI748_05320: tRNA-Tyr [K14236]
JI748_00475: tRNA-Val [K14237]
JI748_00480: tRNA-Val [K14237]
JI748_07190: tRNA-Val [K14237]
